Glycerophospholipid metabolism - Stakelama saccharophila
KEGG pathway ssaa00564
Organism: Stakelama saccharophila (Prokaryotes > Bacteria > Alphaproteobacteria > Stakelama)
The steps and any description are KEGG's general ones. This genome's genes are matched to them by orthology.
Only part of this genome's gene assignments is listed here.
Class: Metabolism > Lipid metabolism

## Reactions
  Phosphatidylcholine => Choline phosphate + 1,2-Diacyl-sn-glycerol. Phosphatidylcholine + H2O <=> 1,2-Diacyl-sn-glycerol + Choline phosphate (R01312, EC 3.1.4.3). Catalysed by phospholipase C: RPR59_00385, RPR59_13380.
  sn-Glycero-3-phosphocholine => sn-Glycerol 3-phosphate + Choline. sn-Glycero-3-phosphocholine + H2O <=> Choline + sn-Glycerol 3-phosphate (R01030, EC 3.1.4.46). Catalysed by glycerophosphoryl diester phosphodiesterase: RPR59_04075.
  sn-Glycerol 3-phosphate => 1-Acyl-sn-glycerol 3-phosphate. Acyl phosphate + sn-Glycerol 3-phosphate <=> 1-Acyl-sn-glycerol 3-phosphate + Orthophosphate (R12241, EC 2.3.1.275). Catalysed by acyl phosphate:glycerol-3-phosphate acyltransferase: plsY (RPR59_05615).
  Phosphatidylethanolamine => Ethanolamine phosphate + 1,2-Diacyl-sn-glycerol. Phosphatidylethanolamine + H2O <=> 1,2-Diacyl-sn-glycerol + Ethanolamine phosphate (R02052, EC 3.1.4.3). Catalysed by phospholipase C: RPR59_00385, RPR59_13380.
  sn-Glycero-3-phosphoethanolamine => Ethanolamine + sn-Glycerol 3-phosphate. sn-Glycero-3-phosphoethanolamine + H2O <=> Ethanolamine + sn-Glycerol 3-phosphate (R01470, EC 3.1.4.46). Catalysed by glycerophosphoryl diester phosphodiesterase: RPR59_04075.
  CDP-diacylglycerol => Phosphatidylglycerophosphate. CDP-diacylglycerol + sn-Glycerol 3-phosphate <=> CMP + Phosphatidylglycerophosphate (R01801, EC 2.7.8.5). Catalysed by CDP-diacylglycerol---glycerol-3-phosphate 3-phosphatidyltransferase: pgsA (RPR59_11400).
  Phosphatidylglycerol => 1,2-Diacyl-sn-glycerol + 1,2-Diacyl-sn-glycerol. Phosphatidylglycerol + H2O <=> 1,2-Diacyl-sn-glycerol + sn-Glycerol 3-phosphate (R02027, EC 3.1.4.3). Catalysed by phospholipase C: RPR59_00385, RPR59_13380.
  Phosphatidylglycerol => Cardiolipin. 2 Phosphatidylglycerol <=> Cardiolipin + Glycerol (R07390, EC 2.7.8.-). Catalysed by cardiolipin synthase A/B: RPR59_00155.

## Other genes on the map
  RPR59_00390: HAD family hydrolase [K21830; EC 3.1.3.75]
